A KEGG organism pathway
Organism: Mycobacterium heckeshornense (Prokaryotes > Bacteria > Actinomycetota > Mycobacterium)
Derived from the reference map by orthology, which does not show that the pathway is active here.

## Reactions
* L-Aspartate => 4-Phospho-L-aspartate. ATP + L-Aspartate <=> ADP + 4-Phospho-L-aspartate (R00480, EC 2.7.2.4). Catalysed by aspartate kinase: ask (JMUB5695_00308).
* Sulfate => Adenylyl sulfate. ATP + Sulfate <=> Diphosphate + Adenylyl sulfate (R00529, EC 2.7.7.4). Catalysed by bifunctional enzyme CysN/CysC: JMUB5695_04303, cysN (JMUB5695_01658); sulfate adenylyltransferase subunit 2: JMUB5695_04304, JMUB5695_01657.
* Pyruvate + L-Aspartate 4-semialdehyde => (2S,4S)-4-Hydroxy-2,3,4,5-tetrahydrodipicolinate. L-Aspartate 4-semialdehyde + Pyruvate <=> (2S,4S)-4-Hydroxy-2,3,4,5-tetrahydrodipicolinate + H2O (R10147, EC 4.3.3.7). Catalysed by 4-hydroxy-tetrahydrodipicolinate synthase: dapA_1 (JMUB5695_01762), JMUB5695_02945, dapA_2 (JMUB5695_03181).
* (2S,4S)-4-Hydroxy-2,3,4,5-tetrahydrodipicolinate => 2,3,4,5-Tetrahydrodipicolinate. 2,3,4,5-Tetrahydrodipicolinate + NAD+ + H2O <=> (2S,4S)-4-Hydroxy-2,3,4,5-tetrahydrodipicolinate + NADH + H+ (R04198, EC 1.17.1.8). Catalysed by 4-hydroxy-tetrahydrodipicolinate reductase: dapB_2 (JMUB5695_00595), dapB_9 (JMUB5695_03195).
* (2S,4S)-4-Hydroxy-2,3,4,5-tetrahydrodipicolinate => 2,3,4,5-Tetrahydrodipicolinate. 2,3,4,5-Tetrahydrodipicolinate + NADP+ + H2O <=> (2S,4S)-4-Hydroxy-2,3,4,5-tetrahydrodipicolinate + NADPH + H+ (R04199, EC 1.17.1.8). Catalysed by 4-hydroxy-tetrahydrodipicolinate reductase: dapB_2, dapB_9.

## Other genes on the map
* asd (JMUB5695_00309): aspartate-semialdehyde dehydrogenase [K00133; EC 1.2.1.11]

This pathway is Monobactam biosynthesis - Mycobacterium heckeshornense.
KEGG pathway mhek00261
Class: Metabolism > Biosynthesis of other secondary metabolites

Monobactams are beta-lactam antibiotics containing a monocyclic beta-lactam nucleus, which is structurally different from penicillin and cephalosporin core structures with another fused ring. This diagram shows biosynthesis of nocardicin A, a naturally occurring monobactam, via the pentapeptide formed by condensation of L-4-hydroxyphenylglycine (L-pHPG), L-arginine and L-serine. Other naturally occurring monobactams are also shown but the biosynthetic pathway is not yet fully characterized. Sulfazecin and other 3-aminomonobactamic acid derivatives are derived from serine or threonine, and tabtoxinine-beta-lactam is a phytotoxin. Aztreonam, a synthetic monobactam originally isolated as SQ 26,180 from Chromobacterium violaceum, is the first clinically used monobactam.
